Phytohormone action > brassinosteroid > biosynthesis > steroid 5-alpha-reductase (DET2)
Schrenkiella parvula, MapMan bin assignment (PLAZA 5.0)

Identifier: 11.3.1.3
Parent bin: Phytohormone action > brassinosteroid > biosynthesis

Genes assigned to this bin (1):
- Sp4g20370
